Oxidative phosphorylation in Streptomyces adustus

Class: Energy metabolism. Proteins placed by automatic annotation (unreviewed entries).

Member: cytochrome-c oxidase (EC 7.1.1.9). Genes: ctaD (FNH09_10690, A0A5N8VA20), ctaD (FNH09_34450, A0A5N8VLK0)
  4 Fe(II)-[cytochrome c] + O2 + 8 H(+)(in) = 4 Fe(III)-[cytochrome c] + 2 H2O + 4 H(+)(out) [RHEA:11436]
